Organism: Alkaliflexus Ai-910, genome GCF_023674465.1 (Bacteroidota); 8 of 24 orthologous groups of one pathway present.

- CysG, Uroporphyrinogen-III C-methyltransferase (COG0007; EC 2.1.1.107): M9189_RS09680 (WP_250722752.1, 455 aa)
- PduO, Cob(II)alamin adenosyltransferase (COG2096; EC 2.5.1.17): M9189_RS03675 (WP_250724669.1, 188 aa), M9189_RS09880 (WP_250722822.1, 188 aa)
- CobQ, Cobyric acid synthase (COG1492; EC 6.3.5.10): M9189_RS11770 (WP_250723484.1, 490 aa)
- CbiB, Cobalamin biosynthesis protein CobD/CbiB (COG1270; EC 6.3.1.10): M9189_RS11780 (WP_250723488.1, 322 aa)
- CobU, Adenosyl cobinamide kinase/adenosyl cobinamide phosphate guanylyltransferase (COG2087; EC 2.7.7.62;EC 2.7.1.156): M9189_RS11750 (WP_250723476.1, 168 aa)
- CobS, Cobalamin synthase CobS (adenosylcobinamide-GDP ribazoletransferase) (COG0368; EC 2.7.8.26): M9189_RS11760 (WP_250723480.1, 249 aa)
- CbiK, Cobalamin biosynthesis protein CbiK, Co2+ chelatase (COG4822; EC 4.99.1.3): M9189_RS00340 (WP_250723920.1, 265 aa)
- CobT, NaMN:DMB phosphoribosyltransferase (COG2038; EC 2.4.2.21): M9189_RS11755 (WP_250723478.1, 336 aa)
Not found in this genome: CobF (COG2243), CobJ (COG1010), CobM (COG2875), CobK (COG2099), CobL (COG2241), CobL (COG2242), CobH (COG2082), CobB (COG1797), CobN (COG1429), CobT2 (COG4547), BtuR (COG2109), CobY (COG2266), SirB (COG2138), CbiG (COG2073), CbiD (COG1903), CbiZ (COG1865)

Pathway or system: Cobalamine/B12 biosynthesis.
